Armcx2
Organism: Rattus norvegicus (translated from human by orthology)
Identifier: A0A8I5ZLU9

Regulation collected from pathway and interaction resources:
- Binding partners, no direction known: Vim [HPRD, SPIKE; PMID 15383276, 16713569]